S-adenosylmethioninamine biosynthesis in Acidihalobacter prosperus

Class: Amine and polyamine biosynthesis. Proteins placed by automatic annotation (unreviewed entries).

Sub-pathway: S-adenosylmethioninamine from S-adenosyl-L-methionine
Step 1 of 1: adenosylmethionine decarboxylase (EC 4.1.1.50). Genes: speD (Thpro_022318, A0A1A6C0I1)
  S-adenosyl-L-methionine + H(+) = S-adenosyl 3-(methylsulfanyl)propylamine + CO2 [RHEA:15981]
